Thymidylate biosynthesis in Trabulsiella odontotermitis TBY01

Genome GCF_030053895.1 (Gammaproteobacteria); 5 of 7 orthologous groups present.

- NrdD, Anaerobic ribonucleoside-triphosphate reductase (COG1328; EC 1.1.98.6): QMG90_RS19160 (WP_283281282.1, 712 aa)
- Dcd, dCTP deaminase (COG0717; EC 3.5.4.13): QMG90_RS13960 (WP_038162824.1, 193 aa)
- Dut, dUTP pyrophosphatase (dUTPase) (COG0756; EC 3.6.1.23): QMG90_RS00335 (WP_283282104.1, 152 aa)
- ThyA, Thymidylate synthase (COG0207; EC 2.1.1.45): QMG90_RS05270 (WP_283282895.1, 264 aa)
- Tmk, Thymidylate kinase (COG0125; EC 2.7.4.9): QMG90_RS09705 (WP_283283612.1, 213 aa)
Not found in this genome: Dut2 (COG4508), ThyX (COG1351)
